# Fatty acid degradation - Tistrella mobilis
KEGG pathway tmo00071
Organism: Tistrella mobilis (Prokaryotes > Bacteria > Alphaproteobacteria > Tistrella)
The steps and any description are KEGG's general ones. This genome's genes are matched to them by orthology.
Class: Metabolism > Lipid metabolism

beta-Oxidation (module M00087, complete in this genome):
1. Palmitoyl-CoA => trans-Hexadec-2-enoyl-CoA. Palmitoyl-CoA + FAD <=> trans-Hexadec-2-enoyl-CoA + FADH2 (R01279, EC 1.3.8.7, 1.3.8.8). Catalysed by acyl-CoA dehydrogenase: TMO_0522, TMO_0646, TMO_0979, TMO_a0301, mmgC (TMO_a0452), TMO_a0520, TMO_b0293, TMO_b0361, TMO_b0391, TMO_c0807; long-chain-acyl-CoA dehydrogenase: TMO_0697, TMO_a0516.
2. trans-Hexadec-2-enoyl-CoA <=> (S)-3-Hydroxyhexadecanoyl-CoA. (S)-3-Hydroxyhexadecanoyl-CoA <=> trans-Hexadec-2-enoyl-CoA + H2O (R04738, EC 4.2.1.17). Catalysed by enoyl-CoA hydratase: TMO_3563.
3. (S)-3-Hydroxyhexadecanoyl-CoA <=> 3-Oxopalmitoyl-CoA. (S)-3-Hydroxyhexadecanoyl-CoA + NAD+ <=> 3-Oxopalmitoyl-CoA + NADH + H+ (R04737, EC 1.1.1.35). Catalysed by 3-hydroxyacyl-CoA dehydrogenase: TMO_0632, fadN (TMO_c0783).
4. 3-Oxopalmitoyl-CoA <=> Tetradecanoyl-CoA + Acetyl-CoA. Tetradecanoyl-CoA + Acetyl-CoA <=> CoA + 3-Oxopalmitoyl-CoA (R03991, EC 2.3.1.16). Catalysed by acetyl-CoA acyltransferase: TMO_2408, TMO_c0429, fadA (TMO_c0784).
5. Tetradecanoyl-CoA => trans-Tetradec-2-enoyl-CoA. Tetradecanoyl-CoA + FAD <=> trans-Tetradec-2-enoyl-CoA + FADH2 (R03990, EC 1.3.8.7, 1.3.8.8). Catalysed by acyl-CoA dehydrogenase: TMO_0522, TMO_0646, TMO_0979, TMO_a0301, mmgC, TMO_a0520, TMO_b0293, TMO_b0361, TMO_b0391, TMO_c0807; long-chain-acyl-CoA dehydrogenase: TMO_0697, TMO_a0516.
6. trans-Tetradec-2-enoyl-CoA <=> (S)-3-Hydroxytetradecanoyl-CoA. (S)-3-Hydroxytetradecanoyl-CoA <=> trans-Tetradec-2-enoyl-CoA + H2O (R04740, EC 4.2.1.17). Catalysed by enoyl-CoA hydratase: TMO_3563.
7. (S)-3-Hydroxytetradecanoyl-CoA <=> 3-Oxotetradecanoyl-CoA. (S)-3-Hydroxytetradecanoyl-CoA + NAD+ <=> 3-Oxotetradecanoyl-CoA + NADH (R04739, EC 1.1.1.35). Catalysed by 3-hydroxyacyl-CoA dehydrogenase: TMO_0632, fadN.
8. 3-Oxotetradecanoyl-CoA <=> Lauroyl-CoA + Acetyl-CoA. Lauroyl-CoA + Acetyl-CoA <=> CoA + 3-Oxotetradecanoyl-CoA (R03858, EC 2.3.1.16). Catalysed by acetyl-CoA acyltransferase: TMO_2408, TMO_c0429, fadA.
9. Lauroyl-CoA => 2-trans-Dodecenoyl-CoA. Lauroyl-CoA + FAD <=> 2-trans-Dodecenoyl-CoA + FADH2 (R03857, EC 1.3.8.7, 1.3.8.8). Catalysed by acyl-CoA dehydrogenase: TMO_0522, TMO_0646, TMO_0979, TMO_a0301, mmgC, TMO_a0520, TMO_b0293, TMO_b0361, TMO_b0391, TMO_c0807; long-chain-acyl-CoA dehydrogenase: TMO_0697, TMO_a0516.
10. 2-trans-Dodecenoyl-CoA <=> (S)-3-Hydroxydodecanoyl-CoA. (S)-3-Hydroxydodecanoyl-CoA <=> 2-trans-Dodecenoyl-CoA + H2O (R04170, EC 4.2.1.17). Catalysed by enoyl-CoA hydratase: TMO_3563.
11. (S)-3-Hydroxydodecanoyl-CoA <=> 3-Oxododecanoyl-CoA. (S)-3-Hydroxydodecanoyl-CoA + NAD+ <=> 3-Oxododecanoyl-CoA + NADH + H+ (R04741, EC 1.1.1.35). Catalysed by 3-hydroxyacyl-CoA dehydrogenase: TMO_0632, fadN.
12. 3-Oxododecanoyl-CoA <=> Decanoyl-CoA + Acetyl-CoA. Decanoyl-CoA + Acetyl-CoA <=> CoA + 3-Oxododecanoyl-CoA (R04742, EC 2.3.1.16). Catalysed by acetyl-CoA acyltransferase: TMO_2408, TMO_c0429, fadA.
13. Decanoyl-CoA => trans-Dec-2-enoyl-CoA. Decanoyl-CoA + FAD <=> trans-Dec-2-enoyl-CoA + FADH2 (R04754, EC 1.3.8.7, 1.3.8.8). Catalysed by acyl-CoA dehydrogenase: TMO_0522, TMO_0646, TMO_0979, TMO_a0301, mmgC, TMO_a0520, TMO_b0293, TMO_b0361, TMO_b0391, TMO_c0807; long-chain-acyl-CoA dehydrogenase: TMO_0697, TMO_a0516.
14. trans-Dec-2-enoyl-CoA <=> (S)-Hydroxydecanoyl-CoA. (S)-Hydroxydecanoyl-CoA <=> trans-Dec-2-enoyl-CoA + H2O (R04744, EC 4.2.1.17). Catalysed by enoyl-CoA hydratase: TMO_3563.
15. (S)-Hydroxydecanoyl-CoA <=> 3-Oxodecanoyl-CoA. (S)-Hydroxydecanoyl-CoA + NAD+ <=> 3-Oxodecanoyl-CoA + NADH + H+ (R04743, EC 1.1.1.35). Catalysed by 3-hydroxyacyl-CoA dehydrogenase: TMO_0632, fadN.
16. 3-Oxodecanoyl-CoA <=> Octanoyl-CoA + Acetyl-CoA. Octanoyl-CoA + Acetyl-CoA <=> CoA + 3-Oxodecanoyl-CoA (R03778, EC 2.3.1.16). Catalysed by acetyl-CoA acyltransferase: TMO_2408, TMO_c0429, fadA.
17. Octanoyl-CoA => trans-Oct-2-enoyl-CoA. Octanoyl-CoA + FAD <=> trans-Oct-2-enoyl-CoA + FADH2 (R03777, EC 1.3.8.7, 1.3.8.8). Catalysed by acyl-CoA dehydrogenase: TMO_0522, TMO_0646, TMO_0979, TMO_a0301, mmgC, TMO_a0520, TMO_b0293, TMO_b0361, TMO_b0391, TMO_c0807; long-chain-acyl-CoA dehydrogenase: TMO_0697, TMO_a0516.
18. trans-Oct-2-enoyl-CoA <=> (S)-3-Hydroxyoctanoyl-CoA. (S)-3-Hydroxyoctanoyl-CoA <=> trans-Oct-2-enoyl-CoA + H2O (R04746, EC 4.2.1.17). Catalysed by enoyl-CoA hydratase: TMO_3563.
19. (S)-3-Hydroxyoctanoyl-CoA <=> 3-Oxooctanoyl-CoA. (S)-3-Hydroxyoctanoyl-CoA + NAD+ <=> 3-Oxooctanoyl-CoA + NADH + H+ (R04745, EC 1.1.1.35). Catalysed by 3-hydroxyacyl-CoA dehydrogenase: TMO_0632, fadN.
20. 3-Oxooctanoyl-CoA <=> Hexanoyl-CoA + Acetyl-CoA. Hexanoyl-CoA + Acetyl-CoA <=> CoA + 3-Oxooctanoyl-CoA (R04747, EC 2.3.1.16). Catalysed by acetyl-CoA acyltransferase: TMO_2408, TMO_c0429, fadA.
21. Hexanoyl-CoA => trans-Hex-2-enoyl-CoA. Hexanoyl-CoA + FAD <=> trans-Hex-2-enoyl-CoA + FADH2 (R04751, EC 1.3.8.1, 1.3.8.7, 1.3.8.8). Catalysed by butyryl-CoA dehydrogenase: mmgC (TMO_2577); acyl-CoA dehydrogenase: TMO_0522, TMO_0646, TMO_0979, TMO_a0301, mmgC, TMO_a0520, TMO_b0293, TMO_b0361, TMO_b0391, TMO_c0807; long-chain-acyl-CoA dehydrogenase: TMO_0697, TMO_a0516.
22. trans-Hex-2-enoyl-CoA <=> (S)-Hydroxyhexanoyl-CoA. (S)-Hydroxyhexanoyl-CoA <=> trans-Hex-2-enoyl-CoA + H2O (R04749, EC 4.2.1.17). Catalysed by enoyl-CoA hydratase: TMO_3563.
23. (S)-Hydroxyhexanoyl-CoA <=> 3-Oxohexanoyl-CoA. (S)-Hydroxyhexanoyl-CoA + NAD+ <=> 3-Oxohexanoyl-CoA + NADH + H+ (R04748, EC 1.1.1.35). Catalysed by 3-hydroxyacyl-CoA dehydrogenase: TMO_0632, fadN.
24. 3-Oxohexanoyl-CoA <=> Butanoyl-CoA + Acetyl-CoA. Acetyl-CoA + Butanoyl-CoA <=> CoA + 3-Oxohexanoyl-CoA (R01177, EC 2.3.1.16, 2.3.1.9). Catalysed by acetyl-CoA C-acetyltransferase: phaA (TMO_0154), TMO_2578, TMO_a0517, TMO_b0560, TMO_c0870, TMO_c0429; acetyl-CoA acyltransferase: TMO_2408, TMO_c0429, fadA.
25. Butanoyl-CoA => Crotonoyl-CoA. Butanoyl-CoA + FAD <=> FADH2 + Crotonoyl-CoA (R01175, EC 1.3.8.1, 1.3.8.7). Catalysed by butyryl-CoA dehydrogenase: mmgC; acyl-CoA dehydrogenase: TMO_0522, TMO_0646, TMO_0979, TMO_a0301, mmgC, TMO_a0520, TMO_b0293, TMO_b0361, TMO_b0391, TMO_c0807.
26. Crotonoyl-CoA <=> (S)-3-Hydroxybutanoyl-CoA. (S)-3-Hydroxybutanoyl-CoA <=> Crotonoyl-CoA + H2O (R03026, EC 4.2.1.17). Catalysed by enoyl-CoA hydratase: TMO_3563.
27. (S)-3-Hydroxybutanoyl-CoA <=> Acetoacetyl-CoA. (S)-3-Hydroxybutanoyl-CoA + NAD+ <=> Acetoacetyl-CoA + NADH + H+ (R01975, EC 1.1.1.35). Catalysed by 3-hydroxyacyl-CoA dehydrogenase: TMO_0632, fadN.
28. Acetoacetyl-CoA <=> Acetyl-CoA. 2 Acetyl-CoA <=> CoA + Acetoacetyl-CoA (R00238, EC 2.3.1.16, 2.3.1.9). Catalysed by acetyl-CoA C-acetyltransferase: phaA, TMO_2578, TMO_a0517, TMO_b0560, TMO_c0870, TMO_c0429; acetyl-CoA acyltransferase: TMO_2408, TMO_c0429, fadA.

Further reactions:
- Hexadecanoic acid <=> Palmitoyl-CoA. ATP + Hexadecanoic acid + CoA <=> AMP + Palmitoyl-CoA + Diphosphate (R01280, EC 6.2.1.3). Catalysed by long-chain-fatty-acid---CoA ligase: TMO_0226, lcfA (TMO_0689), lcfA (TMO_1434), TMO_2034, TMO_3063, TMO_a0167, fadD (TMO_a0234), TMO_b0109, TMO_b0366, TMO_c0484, TMO_c0766, lcfA (TMO_c0786).
- Glutaryl-CoA => Crotonoyl-CoA. Glutaryl-CoA + FAD <=> FADH2 + Crotonoyl-CoA + CO2 (R02487, EC 1.3.8.6). Catalysed by glutaryl-CoA dehydrogenase: TMO_0510, TMO_b0549.
- Primary alcohol <=> Aldehyde. Primary alcohol + NAD+ <=> Aldehyde + NADH + H+ (R00623, EC 1.1.1.1). Catalysed by S-(hydroxymethyl)glutathione dehydrogenase / alcohol dehydrogenase: TMO_3459; alcohol dehydrogenase, propanol-preferring: adhA (TMO_1503), adhA (TMO_2931), adhA (TMO_a0244), TMO_b0416.
- Aldehyde <=> Fatty acid. Aldehyde + NAD+ + H2O <=> Fatty acid + NADH + H+ (R00631, EC 1.2.1.3). Catalysed by aldehyde dehydrogenase (NAD+): dhaS (TMO_0605).
- Oxidized rubredoxin => Reduced rubredoxin. 2 Reduced rubredoxin + NAD+ + H+ <=> 2 Oxidized rubredoxin + NADH (R02000, EC 1.18.1.3). Catalysed by 3-phenylpropionate/trans-cinnamate dioxygenase ferredoxin reductase component: thcD (TMO_a0555), thcD (TMO_b0125), thcD (TMO_c0277).

Modules complete in this genome:
- beta-Oxidation, acyl-CoA synthesis (M00086)
- beta-Oxidation (M00087)
